# Mannheimia haemolytica 23217

Carbohydrate-active enzymes of this genome, by CAZy family (locus or protein name [GenBank protein]).
Taxonomy ID: 75985
Lineage: cellular organisms; Bacteria; Pseudomonadati; Pseudomonadota; Gammaproteobacteria; Pasteurellales; Pasteurellaceae; Mannheimia
Glycoside Hydrolases (GH) in 22 proteins; GlycosylTransferases (GT) in 34 proteins; Carbohydrate Esterases (CE) in 2 proteins; Carbohydrate-Binding Modules (CBM) in 6 proteins

GH3 (1): BG560_03745 [QEB65656.1]
GH13 (1): BG560_09135 (MalS) [QEB66641.1]
GH19 (2): BG560_07135 [QEB66277.1]; BG560_09475 [QEB66704.1]
GH23 (3): BG560_06340 [QEB66128.1]; BG560_10580 [QEB66900.1]; BG560_00675 [QEB65105.1]
GH24 (1): BG560_06775 [QEB66209.1]
GH29 (1): BG560_01125 [QEB65181.1]
GH32 (1): BG560_01840 [QEB65309.1]
GH33 (1): BG560_05515 [QEB65978.1]
GH58 (3): BG560_06975 [QEB66246.1]; BG560_06715 [QEB66197.1]; BG560_03685 [QEB65646.1]
GH77 (2): BG560_02945 [QEB65504.1]; BG560_09150 [QEB66644.1]
GH102 (1): BG560_05060 [QEB65896.1]
GH103 (1): BG560_06300 [QEB66121.1]
GH108 (1): BG560_03545 [QEB65618.1]
GHnc (1): BG560_11590 [QEB67081.1]
GT2 (4): BG560_05025 [QEB65890.1]; BG560_08510 [QEB66526.1]; BG560_08505 [QEB66525.1]; BG560_11630 [QEB67088.1]
GT5 (1): BG560_04765 [QEB67318.1]
GT8 (1): BG560_01405 [QEB65231.1]
GT9 (5): BG560_10880 [QEB66951.1]; BG560_05030 [QEB65891.1]; BG560_08915 [QEB66599.1]; BG560_04050 [QEB65713.1]; BG560_10875 [QEB66950.1]
GT19 (1): BG560_12650 [QEB67253.1]
GT25 (2): BG560_03860 [QEB65678.1]; BG560_08520 [QEB66528.1]
GT26 (1): BG560_11675 [QEB67089.1]
GT28 (1): BG560_10320 [QEB66856.1]
GT30 (1): BG560_08350 [QEB66495.1]
GT32 (1): BG560_01195 [QEB65195.1]
GT35 (2): BG560_04770 [QEB65845.1]; BG560_09145 [QEB66643.1]
GT38 (1): BG560_12790 [QEB67273.1]
GT41 (1): BG560_11795 [QEB67111.1]
GT51 (3): BG560_07335 [QEB66311.1]; BG560_08775 [QEB66573.1]; BG560_10540 [QEB66893.1]
GT52 (1): BG560_08525 [QEB66529.1]
GT56 (1): BG560_11685 [QEB67091.1]
GT107+GT107 (1): BG560_12775 [QEB67270.1]
GT119 (2): BG560_12360 [QEB67210.1]; BG560_10315 [QEB66855.1]
GT120 (1): BG560_11680 [QEB67090.1]
GT121 (1): BG560_01925 (fragment) [QEB65325.1]
GT129 (1): BG560_08515 [QEB66527.1]
GTnc (1): BG560_01900 (fragment) [QEB65321.1]
CE9 (1): BG560_02185 [QEB65377.1]
CE11 (1): BG560_10350 [QEB66862.1]
CBM48+GH13 (2): BG560_04750 [QEB65842.1]; BG560_04755 [QEB65843.1]
CBM50 (4): BG560_10610 [QEB66903.1]; BG560_10990 [QEB66973.1]; BG560_10980 [QEB66971.1]; BG560_08330 [QEB66491.1]